Protoheme biosynthesis in Sciurus vulgaris

Class: Porphyrin-containing compound metabolism. Proteins placed by automatic annotation (unreviewed entries).

Sub-pathway: protoheme from protoporphyrin-IX
Step 1 of 1: protoporphyrin ferrochelatase (EC 4.98.1.1). Genes: FECH (A0A8D2E032)
  heme b + 2 H(+) = protoporphyrin IX + Fe(2+) [RHEA:22584]
